Biosynthesis of various plant secondary metabolites - Parabacteroides goldsteinii
KEGG pathway pgol00999
Organism: Parabacteroides goldsteinii (Prokaryotes > Bacteria > Bacteroidota > Parabacteroides)
Derived from the reference map by orthology, which does not show that the pathway is active here.
Class: Metabolism > Biosynthesis of other secondary metabolites

Reactions
* L-Methionine => S-Adenosyl-L-methionine. Orthophosphate + Diphosphate + S-Adenosyl-L-methionine <=> ATP + L-Methionine + H2O (R00177, EC 2.5.1.6). Catalysed by S-adenosylmethionine synthetase: metK (K6V26_27240).
* cis-beta-D-Glucosyl-2-hydroxycinnamate => cis-2-Hydroxycinnamate. cis-beta-D-Glucosyl-2-hydroxycinnamate + H2O <=> cis-2-Hydroxycinnamate + D-Glucose (R04998, EC 3.2.1.21). Catalysed by beta-glucosidase: K6V26_04405, K6V26_06800, K6V26_17135, K6V26_22300, K6V26_23030, K6V26_23040, K6V26_23685.
